A KEGG organism pathway
Organism: Methylosinus sp. C49 (Prokaryotes > Bacteria > Alphaproteobacteria > Methylosinus)
Projected from a reference pathway through KEGG orthologs, so not all of it need apply to this organism.

Genes:
- recJ (MSC49_24180): single-stranded-DNA-specific exonuclease [K07462; EC 3.1.-.-]
- MSC49_28050: single-stranded DNA-binding protein [K03111]
- MSC49_39780: hypothetical protein [K03111]
- recF (MSC49_30990): DNA replication and repair protein RecF [K03629]
- recO (MSC49_05670): DNA repair protein RecO [K03584]
- recR (MSC49_02440): recombination protein RecR [K06187]
- recA (MSC49_10190): protein RecA [K03553]
- polA (MSC49_11770): DNA polymerase I [K02335; EC 2.7.7.7]
- ruvA (MSC49_16080): Holliday junction ATP-dependent DNA helicase RuvA [K03550]
- ruvB (MSC49_18540): Holliday junction ATP-dependent DNA helicase RuvB [K03551; EC 5.6.2.4]
- ruvC (MSC49_16070): crossover junction endodeoxyribonuclease RuvC [K01159; EC 3.1.21.10]
- MSC49_25350: ATP-dependent DNA helicase RecG [K03655; EC 5.6.2.4]
- recD2 (MSC49_40200): ATP-dependent RecD-like DNA helicase [K03581; EC 3.1.11.5]
- dnaE (MSC49_24480): DNA-directed DNA polymerase [K02337; EC 2.7.7.7]
- dnaN (MSC49_15250): DNA polymerase III subunit beta [K02338; EC 2.7.7.7]
- MSC49_02460: DNA polymerase III subunit gamma/tau [K02343; EC 2.7.7.7]
- holA (MSC49_10980): DNA polymerase III subunit delta [K02340; EC 2.7.7.7]
- MSC49_24220: DNA polymerase III subunit delta' [K02341; EC 2.7.7.7]
- dnaQ (MSC49_05290): DNA polymerase III subunit epsilon [K02342; EC 2.7.7.7]
- MSC49_14190: DNA polymerase III subunit chi [K02339; EC 2.7.7.7]
- priA (MSC49_30130): primosomal protein N' [K04066; EC 5.6.2.4]

The pathway described above: Homologous recombination - Methylosinus sp. C49
KEGG pathway mecq03440
Class: Genetic Information Processing > Replication and repair
